One subsystem of Gut microbiome atlas model msp_1691, a genome-scale metabolic model of unclassified Phascolarctobacterium (metagenomic species pangenome msp_1691): 3 reactions.
The model file names no subsystems; reactions are grouped by the subsystem or pathway that their identifiers have in BiGG, VMH, KEGG or MetaCyc, so a group may be only a fragment of its pathway.

1. L-Lysine carboxy-lyase, EC 4.1.1.18
   L-Lysine + H+ → CO2 + Cadaverine  (cytosol)

2. 4-Trimethylammoniobutanal:NAD+ 1-oxidoreductase, EC 1.2.1.3, 1.2.1.47
   H2O + NAD + 4-Trimethylammoniobutanal → NADH + 2 H+ + gamma-butyrobetaine  (cytosol)

3. D-Lysine:2-oxocarboxylate aminotransferase, EC 2.6.1.21
   D-Lysine + 2-Oxo acid ⇌ H+ + 2-Oxo-6-aminocaproate + D-Amino acid  (cytosol)

Subsystem: Lysine degradation